IMP biosynthesis via de novo pathway in Fusarium coffeatum

Class: Purine metabolism. Proteins placed by automatic annotation (unreviewed entries).

Sub-pathway: 5-amino-1-(5-phospho-D-ribosyl)imidazole from N(2)-formyl-N(1)-(5-phospho-D-ribosyl)glycinamide
Step 1 of 2: phosphoribosylformylglycinamidine synthase (EC 6.3.5.3). Genes: FIESC28_06570 (A0A366RKP7)
  N(2)-formyl-N(1)-(5-phospho-beta-D-ribosyl)glycinamide + L-glutamine + ATP + H2O = 2-formamido-N(1)-(5-O-phospho-beta-D-ribosyl)acetamidine + L-glutamate + ADP + phosphate + H(+) [RHEA:17129]
Step 2 of 2: phosphoribosylformylglycinamidine cyclo-ligase (EC 6.3.3.1). Genes: FIESC28_06887 (A0A366RJX2)
  2-formamido-N(1)-(5-O-phospho-beta-D-ribosyl)acetamidine + ATP = 5-amino-1-(5-phospho-beta-D-ribosyl)imidazole + ADP + phosphate + H(+) [RHEA:23032]
Step 2 of 2: phosphoribosylformylglycinamidine cyclo-ligase (EC 6.3.3.1); phosphoribosylamine--glycine ligase (EC 6.3.4.13). Genes: FIESC28_10205 (A0A366QUM0)
  2-formamido-N(1)-(5-O-phospho-beta-D-ribosyl)acetamidine + ATP = 5-amino-1-(5-phospho-beta-D-ribosyl)imidazole + ADP + phosphate + H(+) [RHEA:23032]
  5-phospho-beta-D-ribosylamine + glycine + ATP = N(1)-(5-phospho-beta-D-ribosyl)glycinamide + ADP + phosphate + H(+) [RHEA:17453]

Sub-pathway: 5-amino-1-(5-phospho-D-ribosyl)imidazole-4-carboxylate from 5-amino-1-(5-phospho-D-ribosyl)imidazole (carboxylase route)
Step 1 of 1: phosphoribosylaminoimidazole carboxylase (EC 4.1.1.21). Genes: FIESC28_00775 (A0A366SAX0)
  5-amino-1-(5-phospho-D-ribosyl)imidazole-4-carboxylate + H(+) = 5-amino-1-(5-phospho-beta-D-ribosyl)imidazole + CO2 [RHEA:10792]

Sub-pathway: IMP from 5-formamido-1-(5-phospho-D-ribosyl)imidazole-4-carboxamide
Step 1 of 1: IMP cyclohydrolase (EC 3.5.4.10); phosphoribosylaminoimidazolecarboxamide formyltransferase (EC 2.1.2.3). Genes: FIESC28_10941 (A0A366QRE6)
  IMP + H2O = 5-formamido-1-(5-phospho-D-ribosyl)imidazole-4-carboxamide [RHEA:18445]
  (6R)-10-formyltetrahydrofolate + 5-amino-1-(5-phospho-beta-D-ribosyl)imidazole-4-carboxamide = 5-formamido-1-(5-phospho-D-ribosyl)imidazole-4-carboxamide + (6S)-5,6,7,8-tetrahydrofolate [RHEA:22192]

Sub-pathway: N(1)-(5-phospho-D-ribosyl)glycinamide from 5-phospho-alpha-D-ribose 1-diphosphate
Step 1 of 2: amidophosphoribosyltransferase (EC 2.4.2.14). Genes: FIESC28_06337 (A0A366RN26)
  5-phospho-beta-D-ribosylamine + L-glutamate + diphosphate = 5-phospho-alpha-D-ribose 1-diphosphate + L-glutamine + H2O [RHEA:14905]

Not placed at a step:
Other members. Genes: FIESC28_06558 (A0A366RKX5)
